Organism: Pseudoclostridium thermosuccinogenes DSM 5807, genome GCF_002896855.1 (Clostridia); 7 of 9 orthologous groups of one pathway present.

- SecA, Preprotein translocase subunit SecA (COG0653): CDO33_RS16440 (WP_103079727.1, 910 aa)
- SecE, Preprotein translocase subunit SecE (COG0690): CDO33_RS15670 (WP_103081007.1, 74 aa)
- SecG, Protein translocase subunit SecG (COG1314): CDO33_RS15145 (WP_103081364.1, 81 aa)
- SecY, Preprotein translocase subunit SecY (COG0201): CDO33_RS17800 (WP_103082547.1, 430 aa)
- Srp, Signal recognition particle GTPase Srp/Ffh (COG0541): CDO33_RS08535 (WP_103081184.1, 455 aa)
- FtsY, Signal recognition particle GTPase FtsY (COG0552): CDO33_RS08525 (WP_103081186.1, 302 aa)
- YidC, Membrane protein insertase Oxa1/YidC/SpoIIIJ (COG0706): CDO33_RS19890 (WP_103082991.1, 269 aa)
Not found in this genome: SecB (COG1952), Oxa1 (COG1422)

Pathway or system: Sec pathway.
